Guanine degradation in Mycolicibacterium canariasense

Class: Purine metabolism. Proteins placed by automatic annotation (unreviewed entries).

Other members. Genes: RMCC_4830 (A0A124E2T8)
